Lipopolysaccharide biosynthesis in Hymenobacter edaphi

Class: Bacterial outer membrane biogenesis. Proteins placed by automatic annotation (unreviewed entries).

Member: 3-deoxy-8-phosphooctulonate synthase (EC 2.5.1.55). Genes: DLM85_16685 (A0A328BH15)
  D-arabinose 5-phosphate + phosphoenolpyruvate + H2O = 3-deoxy-alpha-D-manno-2-octulosonate-8-phosphate + phosphate [RHEA:14053]
